16bestgem Pylaiella littoralis: plasmalogen biosynthesis I (aerobic)
Organism: Pylaiella littoralis
11 reactions and 29 genes.

reaction | equation | compartment | EC | gene rule | PMID
acyl-CoA:glycerone-phosphate O-acyltransferase | a long-chain fatty acyl-CoA + glycerone phosphate -> a 1-long-chain acyl-glycerone 3-phosphate + CoA | cytosol | - | (P_littoralis_Contig512_9_1) or (P_littoralis_Contig5_148_1) or (P_littoralis_Contig669_32_1) | -
1-acyl-glycerone-3-phosphate:long-chain-alcohol O-3-phospho-2-oxopropanyltransferase | a 1-long-chain acyl-glycerone 3-phosphate + a long-chain fatty alcohol -> a long-chain fatty acid + H+ + a 1-alkyl-glycerone 3-phosphate | cytosol | - | (P_littoralis_Contig70_69_10 and P_littoralis_Contig70_69_28) or (P_littoralis_Contig70_69_28) | -
acyl/alkyl-DHAP reductase | a 1-alkyl-glycerone 3-phosphate + NADPH + H+ -> a 1-alkyl-sn-glycerol 3-phosphate + NADP+ | cytosol | - | P_littoralis_Contig60_93_2 | -
choline kinase | choline + ATP -> H+ + phosphocholine + ADP | cytosol | - | (P_littoralis_Contig161_56_2) or (P_littoralis_Contig64_131_3) or (P_littoralis_Contig66_62_1) or (P_littoralis_Contig193_73_4) or (P_littoralis_Contig64_131_3 and P_littoralis_Contig193_73_4) or (P_littoralis_Contig623_38_1) | -
CTP:choline-phosphate cytidylyltransferase | CTP + phosphocholine + H+ -> CDP-choline + diphosphate | cytosol | - | (P_littoralis_Contig1_28_4) or (P_littoralis_Contig132_39_1) or (P_littoralis_Contig90_109_1) | -
RXN-17733 | a 2-acyl-1-alkyl-sn-glycerol + CDP-choline -> a plasmanylcholine + CMP + H+ | cytosol | - | (P_littoralis_Contig406_5_11) or (P_littoralis_Contig593_1_1) or (P_littoralis_Contig244_68_2) or (P_littoralis_Contig21_222_2) | -
ATP:ethanolamine O-phosphotransferase | ethanolamine + ATP -> H+ + O-phosphoethanolamine + ADP | cytosol | - | (P_littoralis_Contig161_56_2) or (P_littoralis_Contig64_131_3) or (P_littoralis_Contig66_62_1) or (P_littoralis_Contig193_73_4) or (P_littoralis_Contig64_131_3 and P_littoralis_Contig193_73_4) or (P_littoralis_Contig623_38_1) | -
CTP:ethanolamine-phosphate cytidylyltransferase | H+ + O-phosphoethanolamine + CTP -> CDP-ethanolamine + diphosphate | cytosol | - | P_littoralis_Contig123_21_1 | -
RXN-17731 | CDP-ethanolamine + a 2-acyl-1-alkyl-sn-glycerol -> CMP + H+ + a plasmanylethanolamine | cytosol | - | (P_littoralis_Contig549_13_1) or (P_littoralis_Contig21_222_2) or (P_littoralis_Contig244_68_2) | -
RXN-17730 | a 2-acyl-1-alkyl-sn-glycerol 3-phosphate + H2O -> a 2-acyl-1-alkyl-sn-glycerol + phosphate | cytosol | - | (P_littoralis_Contig134_28_1) or (P_littoralis_Contig420_38_3) or (P_littoralis_Contig687_34_1 and P_littoralis_Contig687_27_2) or (P_littoralis_Contig164_66_3) or (P_littoralis_Contig115_73_4 and P_littoralis_Contig92_42_9) or (P_littoralis_Contig129_116_1) or (P_littoralis_Contig92_42_9) or (P_littoralis_Contig115_73_4) | -
RXN-17734 | a plasmenylethanolamine + H2O -> a 2-acyl-1-Z-alk-1-enyl-sn-glycerol + O-phosphoethanolamine + H+ | cytosol | - | P_littoralis_Contig189_16_1 | -